Elongation of very long chain fatty acids protein 5 (Elongation of very long chain fatty acids protein 6, elo-6, UniProt Q20303)

Organism: Caenorhabditis elegans
EC: 2.3.1.199

Reactions catalysed:
Stearidonic acid => Cis-8,11,14,17-Eicosatetraenoic acid
Eicosapentaenoic acid => Docosapentaenoic acid (22n-3)
γ-Linolenic acid => 8,11,14-Eicosatrienoic acid
Arachidonic acid => Adrenic acid

Function:
Condensing enzyme that elongates saturated and monounsaturated very long chain fatty acids (VLCFAs) and monomethyl branched-chain fatty acids (mmBCFAs). Required for the formation of isoheptadecanoate (C17iso).